Organism: Simplicispira hankyongi. Proteins placed by automatic annotation (unreviewed entries).

Sub-pathway: 7,8-dihydroneopterin triphosphate from GTP
Step 1 of 1: GTP cyclohydrolase I (EC 3.5.4.16). Genes: D3F03_09295 (A0A398C9V3), folE2 (D3F03_08935, A0A398CBL4)
  GTP + H2O = 7,8-dihydroneopterin 3'-triphosphate + formate + H(+) [RHEA:17473]

Pathway: 7,8-dihydroneopterin triphosphate biosynthesis (cofactor biosynthesis) in Simplicispira hankyongi.
